A KEGG organism pathway
Organism: Croceicoccus naphthovorans (Prokaryotes > Bacteria > Alphaproteobacteria > Croceicoccus)
Derived from the reference map by orthology, which does not show that the pathway is active here.
Only part of this genome's gene assignments is listed here.

Reaction sequence 1
Step 1: L-Aspartate => Iminoaspartate. L-Aspartate + Oxygen <=> Iminoaspartate + Hydrogen peroxide (R00481, EC 1.4.3.16). Catalysed by L-aspartate oxidase: AB433_10165.
Step 2: Iminoaspartate => Quinolinate. Quinolinate + 2 H2O + Orthophosphate <=> Iminoaspartate + Glycerone phosphate (R04292, EC 2.5.1.72). Catalysed by quinolinate synthase: AB433_01990.
Step 3: Quinolinate => Nicotinate D-ribonucleotide. Nicotinate D-ribonucleotide + Diphosphate + CO2 <=> Quinolinate + 5-Phospho-alpha-D-ribose 1-diphosphate (R03348, EC 2.4.2.19). Catalysed by nicotinate-nucleotide pyrophosphorylase (carboxylating): AB433_15970.
Step 4: Nicotinate D-ribonucleotide <=> Deamino-NAD+. ATP + Nicotinate D-ribonucleotide <=> Diphosphate + Deamino-NAD+ (R03005, EC 2.7.7.18). Catalysed by nicotinate-nucleotide adenylyltransferase: AB433_16295.
Step 5: Deamino-NAD+ => NAD+. ATP + Deamino-NAD+ + Ammonia <=> AMP + Diphosphate + NAD+ (R00189, EC 6.3.1.5). Catalysed by NAD+ synthase: AB433_14315.

Further reactions
* Succinate semialdehyde => Succinate. Succinate semialdehyde + NAD+ + H2O <=> Succinate + NADH + H+ (R00713, EC 1.2.1.16, 1.2.1.24). Catalysed by succinate-semialdehyde dehydrogenase / glutarate-semialdehyde dehydrogenase: gabD (AB433_18215); succinate-semialdehyde dehydrogenase: AB433_00760, AB433_10315.
* Succinate semialdehyde => Succinate. Succinate semialdehyde + NADP+ + H2O <=> Succinate + NADPH + H+ (R00714, EC 1.2.1.16, 1.2.1.79). Catalysed by succinate-semialdehyde dehydrogenase / glutarate-semialdehyde dehydrogenase: gabD; succinate-semialdehyde dehydrogenase: AB433_00760, AB433_10315.
* Nicotinate D-ribonucleotide => Nicotinate D-ribonucleoside. Nicotinate D-ribonucleotide + H2O <=> Nicotinate D-ribonucleoside + Orthophosphate (R03346, EC 3.1.3.5). Catalysed by 5'-nucleotidase: AB433_00240; 5'/3'-nucleotidase: AB433_09880, AB433_18820.
* Deamino-NAD+ => Nicotinate D-ribonucleotide. Deamino-NAD+ + H2O <=> AMP + Nicotinate D-ribonucleotide (R03004, EC 3.6.1.22, 3.6.1.9). Catalysed by NAD+ diphosphatase: AB433_12030; nucleoside triphosphate diphosphatase: mazG (AB433_08805).
* NAD+ => Nicotinamide D-ribonucleotide. NAD+ + H2O <=> AMP + Nicotinamide D-ribonucleotide (R00103, EC 3.6.1.22, 3.6.1.9). Catalysed by NAD+ diphosphatase: AB433_12030; nucleoside triphosphate diphosphatase: mazG.
* Nicotinamide D-ribonucleotide <=> NAD+. ATP + Nicotinamide D-ribonucleotide <=> Diphosphate + NAD+ (R00137, EC 2.7.7.18). Catalysed by nicotinate-nucleotide adenylyltransferase: AB433_16295.
* NAD+ => NADP+. ATP + NAD+ <=> ADP + NADP+ (R00104, EC 2.7.1.23). Catalysed by NAD+ kinase: ppnK (AB433_06585).
* NAD+ => Nicotinamide. NAD+ + Histone N6-acetyl-L-lysine + H2O <=> Nicotinamide + Histone-L-lysine + O-Acetyl-ADP-ribose + H+ (R10633, EC 2.3.1.286). Catalysed by NAD-dependent protein deacetylase/lipoamidase: AB433_01880.
* NAD+ => Nicotinamide. NAD+ + Protein N6-acetyl-L-lysine + H2O <=> Nicotinamide + Protein lysine + O-Acetyl-ADP-ribose + H+ (R10634, EC 2.3.1.286). Catalysed by NAD-dependent protein deacetylase/lipoamidase: AB433_01880.
* NAD+ <=> NADP+. NADPH + NAD+ + H+ <=> NADP+ + NADH + H+ (R13176, EC 7.1.1.1). Catalysed by proton-translocating NAD(P)+ transhydrogenase subunit alpha: AB433_09640, AB433_09645; proton-translocating NAD(P)+ transhydrogenase subunit beta: AB433_09635.
* Nicotinamide D-ribonucleotide => Nicotinate D-ribonucleotide. Nicotinamide D-ribonucleotide + H2O <=> Nicotinate D-ribonucleotide + Ammonia (R02322, EC 3.5.1.42). Catalysed by nicotinamide-nucleotide amidase: AB433_08850, AB433_09075.
* Nicotinamide D-ribonucleotide => Nicotinamide-beta-riboside. Nicotinamide D-ribonucleotide + H2O <=> Nicotinamide-beta-riboside + Orthophosphate (R02323, EC 3.1.3.5). Catalysed by 5'-nucleotidase: AB433_00240; 5'/3'-nucleotidase: AB433_09880, AB433_18820.

Name of this pathway: Nicotinate and nicotinamide metabolism - Croceicoccus naphthovorans
KEGG pathway cna00760
Class: Metabolism > Metabolism of cofactors and vitamins

Modules complete in this genome
* NAD biosynthesis, aspartate => quinolinate => NAD (M00115)
